Organism: Romboutsia lituseburensis DSM 797. Proteins placed by automatic annotation (unreviewed entries).

Sub-pathway: spermidine from putrescine
Step 1 of 1: spermidine synthase (EC 2.5.1.16). Genes: speE (SAMN04515677_102369, A0A1G9L386)
  S-adenosyl 3-(methylsulfanyl)propylamine + putrescine = S-methyl-5'-thioadenosine + spermidine + H(+) [RHEA:12721]

Pathway: spermidine biosynthesis (amine and polyamine biosynthesis) in Romboutsia lituseburensis DSM 797.
